Organism: Microchloropsis gaditana. Proteins placed by automatic annotation (unreviewed entries).

Member: prostaglandin-E synthase (EC 5.3.99.3). Genes: Naga_100005g132 (W7TEG9)
  prostaglandin H2 = prostaglandin E2 [RHEA:12893]
  prostaglandin H2 = (12S)-hydroxy-(5Z,8E,10E)-heptadecatrienoate + malonaldehyde [RHEA:48644]

Pathway: prostaglandin biosynthesis (lipid metabolism) in Microchloropsis gaditana.
